MGME1: predicted functional interactions
Reactome functional interaction network. Organism: Homo sapiens.

- MGME1 has a predicted functional interaction (classifier score) with SSBP1 (0.90).